# External stimuli response > toxic compounds > arsenic > glutathione-mediated detoxification > phytochelatin synthase (PCS)

Organism: Eucalyptus grandis
Source: MapMan bin assignment (PLAZA 5.0)

Genes assigned to this bin (6):
Eucgr.H00438 LOC104456285 Eucgr.L01652 Eucgr.L01653 LOC104456288 LOC104416196

Identifier: 26.7.2.3.1
Parent bin: External stimuli response > toxic compounds > arsenic > glutathione-mediated detoxification
